MapMan bin: RNA biosynthesis > DNA-dependent RNA polymerase (Pol) complexes > Pol III catalytic components > subunit 1
Species: Hordeum vulgare
Database: MapMan bin assignment (PLAZA 5.0)
Identifier: 15.1.3.1
Parent bin: RNA biosynthesis > DNA-dependent RNA polymerase (Pol) complexes > Pol III catalytic components

Genes assigned to this bin (2):
- Horvu_MOREX_6H01G181000
- Horvu_MOREX_1H01G166400
